Fatty acid oxidation in Sediminibacterium salmoneum NBRC 103935
Subsystem of AGORA2 Sediminibacterium salmoneum NBRC 103935, a genome-scale metabolic model of Sediminibacterium salmoneum NBRC 103935, version 2.01. It holds 8 reactions and 8 genes.

- Acetyl-CoA + Butanoyl-CoA ⇌ 3-Oxohexanoyl-CoA + CoA in the cytosol. acetyl-CoA C-acyltransferase (butanoyl-CoA) (r) (EC 2.3.1.16), encoded by (P767_RS0113600 or P767_RS0108820) or (P767_RS0103270 or P767_RS0108820 or P767_RS0113600).
- Acetyl-CoA + Hexanoyl-CoA (n-C6:0CoA) ⇌ 3-Oxooctanoyl-CoA + CoA in the cytosol. acetyl-CoA C-acyltransferase (hexanoyl-CoA) (r) (EC 2.3.1.16), encoded by P767_RS0108820 or P767_RS0113600.
- Acetyl-CoA + Octanoyl-CoA (n-C8:0CoA) ⇌ 3-Oxodecanoyl-CoA + CoA in the cytosol. acetyl-CoA C-acyltransferase (octanoyl-CoA) (r) (EC 2.3.1.16), encoded by P767_RS0113600 or P767_RS0108820.
- Acetyl-CoA + Decanoyl-CoA (n-C10:0CoA) ⇌ 3-Oxododecanoyl-CoA + CoA in the cytosol. acetyl-CoA C-acyltransferase (decanoyl-CoA) (r) (EC 2.3.1.16), encoded by P767_RS0108820 or P767_RS0113600.
- Acetyl-CoA + Dodecanoyl-CoA (n-C12:0CoA) ⇌ 3-Oxotetradecanoyl-CoA + CoA in the cytosol. acetyl-CoA C-acyltransferase (dodecanoyl-CoA) (r) (EC 2.3.1.16), encoded by P767_RS0108820 or P767_RS0113600.
- Acetyl-CoA + Tetradecanoyl-CoA (n-C14:0CoA) ⇌ 3-oxopalmitoyl-CoA(4-) + CoA in the cytosol. acetyl-CoA C-acyltransferase (tetradecanoyl-CoA) (r) (EC 2.3.1.16), encoded by P767_RS0113600 or P767_RS0108820.
- acyl carrier protein + Acetyl-CoA ⇌ Acetyl-ACP + CoA in the cytosol. Acetyl Coenzyme A Acp Transacylase (EC 2.3.1.38), encoded by P767_RS0108365 and (P767_RS0109785 or P767_RS0107310 or P767_RS0110095).
- acyl carrier protein + Malonyl-CoA ⇌ CoA + Malonyl-[acyl-carrier protein] in the cytosol. Malonyl Coenzyme A-Acp Transacylase (EC 2.3.1.85), encoded by P767_RS0107330.

Genes: P767_RS0113600, P767_RS0108820, P767_RS0103270, P767_RS0108365, P767_RS0109785, P767_RS0107310, P767_RS0110095, P767_RS0107330